Menaquinone biosynthesis in Virgibacillus pantothenticus

Class: Quinol/quinone metabolism. Proteins placed by automatic annotation (unreviewed entries).

Sub-pathway: menaquinol from 1,4-dihydroxy-2-naphthoate
Step 1 of 2: 1,4-dihydroxy-2-naphthoate polyprenyltransferase (EC 2.5.1.74). Genes: menA (AFK71_04830, A0A0L0QU83)
  an all-trans-polyprenyl diphosphate + 1,4-dihydroxy-2-naphthoate + H(+) = a 2-demethylmenaquinol + CO2 + diphosphate [RHEA:26478]
Step 2 of 2: demethylmenaquinone methyltransferase (EC 2.1.1.163). Genes: menG (AFK71_18535, A0A0L0QQ75)
  a 2-demethylmenaquinol + S-adenosyl-L-methionine = a menaquinol + S-adenosyl-L-homocysteine + H(+) [RHEA:42640]

Not placed at a step:
Member: o-succinylbenzoate synthase (EC 4.2.1.113). Genes: menC (AFK71_13940, A0A0L0QRV6)
  (1R,6R)-6-hydroxy-2-succinyl-cyclohexa-2,4-diene-1-carboxylate = 2-succinylbenzoate + H2O [RHEA:10196]
Member: o-succinylbenzoate--CoA ligase (EC 6.2.1.26). Genes: menE (AFK71_04855, A0A0L0QU89)
  2-succinylbenzoate + ATP + CoA = 2-succinylbenzoyl-CoA + AMP + diphosphate [RHEA:17009]
Member: isochorismate synthase (EC 5.4.4.2). Genes: menF (AFK71_04835, A0A0L0QUD6)
  chorismate = isochorismate [RHEA:18985]
Member: 2-succinyl-5-enolpyruvyl-6-hydroxy-3-cyclohexene-1-carboxylic-acid synthase (EC 2.2.1.9). Genes: menD (AFK71_04840, A0A0L0QV93)
  isochorismate + 2-oxoglutarate + H(+) = 5-enolpyruvoyl-6-hydroxy-2-succinyl-cyclohex-3-ene-1-carboxylate + CO2 [RHEA:25593]
Member: 2-succinyl-6-hydroxy-2,4-cyclohexadiene-1-carboxylate synthase (EC 4.2.99.20). Genes: menH (AFK71_04845, A0A0L0QU60)
  5-enolpyruvoyl-6-hydroxy-2-succinyl-cyclohex-3-ene-1-carboxylate = (1R,6R)-6-hydroxy-2-succinyl-cyclohexa-2,4-diene-1-carboxylate + pyruvate [RHEA:25597]
Member: 1,4-dihydroxy-2-naphthoyl-CoA synthase (EC 4.1.3.36). Genes: menB (AFK71_04850, A0A0L0QTX5)
  2-succinylbenzoyl-CoA + H(+) = 1,4-dihydroxy-2-naphthoyl-CoA + H2O [RHEA:26562]
